# Penicillin and cephalosporin biosynthesis - Nitrospirillum viridazoti
KEGG pathway nao00311
Organism: Nitrospirillum viridazoti (Prokaryotes > Bacteria > Alphaproteobacteria > Nitrospirillum)
The steps and any description are KEGG's general ones. This genome's genes are matched to them by orthology.
Class: Metabolism > Biosynthesis of other secondary metabolites

Reactions
- Penicillin => 6-Aminopenicillanate. Penicillin + H2O <=> Carboxylate + 6-Aminopenicillanate (R02170, EC 3.5.1.11). Catalysed by penicillin G amidase: Y958_00365.
- Penicillin => Penicilloic acid. Penicillin + H2O <=> Penicilloic acid (R06363, EC 3.5.2.6). Catalysed by beta-lactamase class A: Y958_08555.
